Pathway: DNA replication - Glaciecola sp. 4H-3-7+YE-5
KEGG pathway gag03030
Organism: Glaciecola sp. 4H-3-7+YE-5 (Prokaryotes > Bacteria > other Gammaproteobacteria > Glaciecola)
Derived from the reference map by orthology, which does not show that the pathway is active here.
Class: Genetic Information Processing > Replication and repair

A complex network of interacting proteins and enzymes is required for DNA replication. Generally, DNA replication follows a multistep enzymatic pathway. At the DNA replication fork, a DNA helicase (DnaB or MCM complex) precedes the DNA synthetic machinery and unwinds the duplex parental DNA in cooperation with the SSB or RPA. On the leading strand, replication occurs continuously in a 5 to 3 direction, whereas on the lagging strand, DNA replication occurs discontinuously by synthesis and joining of short Okazaki fragments. In prokaryotes, the leading strand replication apparatus consists of a DNA polymerase (pol III core), a sliding clamp (beta), and a clamp loader (gamma delta complex). The DNA primase (DnaG) is needed to form RNA primers. Normally, during replication of the lagging-strand DNA template, an RNA primer is removed either by an RNase H or by the 5 to 3 exonuclease activity of DNA pol I, and the DNA ligase joins the Okazaki fragments. In eukaryotes, three DNA polymerases (alpha, delta, and epsilon) have been identified. DNA primase forms a permanent complex with DNA polymerase alpha. PCNA and RFC function as a clamp and a clamp loader. FEN 1 and RNase H1 remove the RNA from the Okazaki fragments and DNA ligase I joins the DNA.

Genes:
  Glaag_0605: Exonuclease RNase T and DNA polymerase III [K02342; EC 2.7.7.7]
  Glaag_2002: DNA polymerase III, epsilon subunit [K02342; EC 2.7.7.7]
  Glaag_2555: Exonuclease RNase T and DNA polymerase III [K02342; EC 2.7.7.7]
  Glaag_3139: DNA polymerase III, alpha subunit [K02337; EC 2.7.7.7]
  Glaag_1426: DNA polymerase III, subunits gamma and tau [K02343; EC 2.7.7.7]
  Glaag_2151: DNA-directed DNA polymerase [K02341; EC 2.7.7.7]
  Glaag_2766: DNA polymerase III, delta subunit [K02340; EC 2.7.7.7]
  Glaag_3545: DNA-directed DNA polymerase [K02339; EC 2.7.7.7]
  Glaag_0002: DNA polymerase III, beta subunit [K02338; EC 2.7.7.7]
  Glaag_0163: replicative DNA helicase [K02314; EC 5.6.2.3]
  Glaag_3369: DNA primase [K02316; EC 2.7.7.101]
  Glaag_4160: single-strand binding protein [K03111]
  Glaag_2001: Ribonuclease H [K03469; EC 3.1.26.4]
  Glaag_3140: Ribonuclease H [K03470; EC 3.1.26.4]
  Glaag_0015: DNA polymerase I [K02335; EC 2.7.7.7]
  Glaag_1758: DNA ligase, NAD-dependent [K01972; EC 6.5.1.2]
